MapMan bin: Nucleotide metabolism > purines > catabolism > S-allantoin synthase (TTL)
Species: Cucumis sativus
Database: MapMan bin assignment (MapMan store resource 536)
Identifier: 6.1.5.6
Parent bin: Nucleotide metabolism > purines > catabolism

Genes assigned to this bin (1):
- csav3_3g010120
